Nitrate reduction (assimilation) in Psychrobacter fozii

Class: Nitrogen metabolism. Proteins placed by automatic annotation (unreviewed entries).

Other members. Genes: DFP82_11334 (A0A2V4V251)
